Pseudomonas sp. stari2

Carbohydrate-active enzymes of this genome, by CAZy family (locus or protein name [GenBank protein]).
Taxonomy ID: 2954814
Lineage: cellular organisms; Bacteria; Pseudomonadati; Pseudomonadota; Gammaproteobacteria; Pseudomonadales; Pseudomonadaceae; Pseudomonas; unclassified Pseudomonas
Glycoside Hydrolases (GH) in 36 proteins; GlycosylTransferases (GT) in 51 proteins; Polysaccharide Lyases (PL) in 2 proteins; Carbohydrate Esterases (CE) in 4 proteins; Auxiliary Activitys (AA) in 1 proteins; Carbohydrate-Binding Modules (CBM) in 9 proteins

GH3 (3): NH234_20470 (NagZ) [XCX98715.1]; NH234_15095 (fragment) [XCX97704.1]; NH234_07530 (BglX) [XCY01759.1]
GH13 (3): NH234_16410 (TreS) [XCX97947.1]; NH234_16415 [XCX97948.1]; NH234_16355 [XCX97936.1]
GH15 (1): NH234_10535 [XCY02336.1]
GH17 (1): NH234_09345 [XCY02109.1]
GH17+GT2 (1): NH234_06465 [XCY01557.1]
GH19 (3): NH234_11300 [XCY02469.1]; NH234_06915 [XCY01640.1]; NH234_07935 [XCY01838.1]
GH23 (4): NH234_06020 (MltF) [XCY01473.1]; NH234_21330 [XCX98877.1]; NH234_20535 [XCX98727.1]; NH234_11645 [XCY02535.1]
GH23+CBM50 (1): NH234_12640 [XCY02731.1]
GH33 (1): NH234_17300 [XCX98108.1]
GH50 (1): NH234_07195 [XCY01692.1]
GH73 (1): NH234_08860 (FlgJ) [XCY02014.1]
GH75 (1): NH234_15900 [XCX97848.1]
GH77 (1): NH234_16350 (MalQ) [XCX97935.1]
GH102 (1): NH234_27775 [XCY00081.1]
GH103 (2): NH234_26200 (MltB) [XCX99778.1]; NH234_26165 [XCX99772.1]
GH186 (2): NH234_06205 [XCY01508.1]; NH234_02785 [XCY00849.1]
GHnc (5): NH234_15770 [XCX97825.1]; NH234_15755 [XCX97822.1]; NH234_20350 [XCX98692.1]; NH234_21985 (MltG) [XCX99000.1]; NH234_26195 [XCX99777.1]
GT2 (11): NH234_11860 [XCY02577.1]; NH234_03305 [XCY00952.1]; NH234_02790 (MdoH) [XCY00850.1]; NH234_08925 [XCY02027.1]; NH234_03090 [XCY00910.1]; NH234_21455 [XCX98901.1]; NH234_16385 [XCX97942.1]; NH234_11865 [XCY02578.1]; NH234_01860 (PgaC) [XCY00672.1]; NH234_14795 (ArnC) [XCX97647.1]; NH234_05825 (Alg8) [XCY01434.1]
GT2+GT2 (1): NH234_08875 [XCY02017.1]
GT4 (16): NH234_21500 [XCX98906.1]; NH234_03285 [XCY00948.1]; NH234_03250 [XCY00941.1]; NH234_21495 [XCY03136.1]; NH234_23395 [XCX99256.1]; NH234_00815 [XCY00472.1]; NH234_00830 [XCY00475.1]; NH234_21540 [XCX98914.1]; NH234_00820 [XCY00473.1]; NH234_05465 [XCY01364.1]; NH234_21555 [XCX98917.1]; NH234_20335 (fragment) [XCX98689.1]; NH234_11875 [XCY02580.1]; NH234_21550 [XCX98916.1]; NH234_21545 [XCX98915.1]; NH234_03300 [XCY00951.1]
GT5 (1): NH234_16340 (GlgA) [XCX97933.1]
GT9 (2): NH234_03240 (WaaF) [XCY00939.1]; NH234_03245 (WaaC) [XCY00940.1]
GT19 (1): NH234_06585 (LpxB) [XCY01580.1]
GT28 (1): NH234_24630 (MurG) [XCX99490.1]
GT30 (1): NH234_03365 (WaaA) [XCY00964.1]
GT35 (1): NH234_02665 [XCY00826.1]
GT44 (1): NH234_03965 [XCY01080.1]
GT51 (3): NH234_28070 (MtgA) [XCY00139.1]; NH234_02940 [XCY00880.1]; NH234_25305 (MrcB) [XCX99609.1]
GT83 (2): NH234_14830 (ArnT) [XCX97653.1]; NH234_14780 (ArnT) [XCX97644.1]
GT104 (1): NH234_21230 (EarP) [XCX98857.1]
GT119 (2): NH234_24635 (FtsW) [XCY03159.1]; NH234_26205 (RodA) [XCY03171.1]
GT121 (2): NH234_03315 [XCY00954.1]; NH234_11870 [XCY02579.1]
GTnc (4): NH234_14115 (NrfB) [XCY03010.1]; NH234_21560 [XCX98918.1]; NH234_08950 (PseG) [XCY02032.1]; NH234_15710 [XCX97813.1]
PL5 (1): NH234_05795 [XCY01428.1]
PL7 (1): NH234_27705 [XCY00067.1]
CE4 (1): NH234_09855 (PuuE) [XCY02204.1]
CE4+GH153 (1): NH234_01855 (PgaB) [XCY00671.1]
CE9 (1): NH234_06050 (NagA) [XCY01478.1]
CE11 (1): NH234_24600 (LpxC) [XCX99484.1]
AA10 (1): NH234_18965 [XCX98426.1]
CBM48+GH13 (3): NH234_16405 (GlgB) [XCX97946.1]; NH234_16365 (GlgX) [XCX97938.1]; NH234_16345 (TreZ) [XCX97934.1]
CBM50 (5): NH234_02325 (LysM) [XCY00761.1]; NH234_15790 [XCX97829.1]; NH234_06670 [XCY01595.1]; NH234_01055 [XCY00519.1]; NH234_03510 [XCY03030.1]